Exchange and demand reactions in Spirulina subsalsa PCC 9445
Subsystem of EMBL GEMs Spirulina subsalsa PCC 9445, a genome-scale metabolic model of Spirulina subsalsa PCC 9445. It holds 107 reactions.

Boundary reactions, extracellular space, both ways: D-Glucose; H2O; H+; Bicarbonate; L-Leucine; 3-Oxoadipate; L-alanine-D-glutamate-meso-2,6-diaminoheptanedioate; 4-Aminobenzoate; 4-Hydroxybenzoate; L-Alanine; 4-Hydroxy-L-threonine; Chloride; Acetaldehyde; Acetate; Choline; Phosphate; Adenosine; Ammonium; Adenine; D-Alanyl-D-alanine; D-Alanine; Glycine; L-Arginine; Cys-Gly; Maltose; N-Acetyl-D-glucosamine(anhydrous)N-Acetylmuramic acid; Fe3+; L-Lysine; L-Aspartate; Potassium; L-Proline; Methanol; Butyrate (n-C4:0); Calcium; 1,5-Diaminopentane; L-Citrulline; Magnesium; Mn2+; Co2+; Zinc; Formate; Oxalate; CO2; Cytosine; Cu2+; O2; Cytidine; Deoxyadenosine; Deoxycytidine; D-Serine; D-Galacturonate; Ethanol; H2; Fe2+; Formamide; D-Fructose; D-Glucose 1-phosphate; Glycerophosphoglycerol; Alpha-D-Galactose 1-phosphate; D-Galactose; Galactitol; D-Glucuronate; D-Glyceraldehyde; Glycine betaine; Glycerol; Guanine; Hydrogen sulfide; Hypoxanthine; Isobutyrate; L-Isoleucine; Myo-Inositol; Maltoheptaose; Undecaprenyl diphosphate; Nitrous oxide; Nitrogen; NMN; Nitrite; N Ribosylnicotinamide C11H15N2O5; Nitrate; Undecaprenyl diphosphate galactose-rhamnose-mannose-abequose-acetyl; Propionate (n-C3:0); O-Phospho-L-serine; Putrescine; Pyridoxamine; Pyridoxine; Pyruvate; Sulfate; Urate; L-Valine; Spermidine; D-Ribose; D-Sorbitol; Sulfur; D-tartrate; Thymidine; Toluene; Trehalose; Undecaprenyl phosphate; Uracil; Xanthine; D-Xylose.

Boundary reactions, cytosol, leaves the system: 2-Octaprenyl-6-hydroxyphenol; 4-Hydroxy-benzyl alcohol; 5'-deoxyribose; Heme O; Lipoate (protein bound); Siroheme.